Organism: Digitaria exilis
Source: MapMan bin assignment (PLAZA 5.0)

Genes assigned to this bin (2):
- Dexi1A01G0012170
- Dexi1B01G0011850

MapMan bin: RNA processing > organelle machinery > pre-mRNA splicing > plastidial RNA splicing > splicing factor (HPE1)
Identifier: 16.11.4.1.6
Parent bin: RNA processing > organelle machinery > pre-mRNA splicing > plastidial RNA splicing
